Organism: Duganella callida. Proteins placed by automatic annotation (unreviewed entries).

Sub-pathway: spermidine from putrescine
Step 1 of 1: spermidine synthase (EC 2.5.1.16). Genes: speE (E4L98_07205, A0A4Y9SKP7)
  S-adenosyl 3-(methylsulfanyl)propylamine + putrescine = S-methyl-5'-thioadenosine + spermidine + H(+) [RHEA:12721]

Pathway: spermidine biosynthesis (amine and polyamine biosynthesis) in Duganella callida.
